MapMan bin: Protein homeostasis > proteolysis > serine-type peptidase activities > chloroplast Clp-type protease complex > chaperone component ClpD
Species: Ananas comosus
Database: MapMan bin assignment (PLAZA 5.0)
Identifier: 19.4.2.9.5
Parent bin: Protein homeostasis > proteolysis > serine-type peptidase activities > chloroplast Clp-type protease complex

Genes assigned to this bin (2):
- Aco016160
- LOC109726153 (chaperone protein ClpD2, chloroplastic-like)
